A KEGG organism pathway
Organism: Bergeyella cardium (Prokaryotes > Bacteria > Bacteroidota > Bergeyella)
The steps and any description are KEGG's general ones. This genome's genes are matched to them by orthology.

Reactions:
  di-trans,poly-cis-Undecaprenyl diphosphate => di-trans,poly-cis-Undecaprenyl phosphate. di-trans,poly-cis-Undecaprenyl diphosphate + H2O <=> di-trans,poly-cis-Undecaprenyl phosphate + Orthophosphate (R05627, EC 3.6.1.27). Catalysed by undecaprenyl-diphosphatase: DBX24_06030; undecaprenyl-diphosphatase: DBX24_08090.
  UDP-N-acetyl-D-glucosamine + di-trans,poly-cis-Undecaprenyl phosphate => N-Acetyl-alpha-D-glucosaminyl-diphospho-ditrans,octacis-undecaprenol. UDP-N-acetyl-D-glucosamine + di-trans,poly-cis-Undecaprenyl phosphate <=> N-Acetyl-alpha-D-glucosaminyl-diphospho-ditrans,octacis-undecaprenol + UMP (R12859, EC 2.7.8.33). Catalysed by UDP-GlcNAc:undecaprenyl-phosphate/decaprenyl-phosphate GlcNAc-1-phosphate transferase: DBX24_04605.

Name of this pathway: Teichoic acid biosynthesis - Bergeyella cardium
KEGG pathway bcad00552
Class: Metabolism > Glycan biosynthesis and metabolism

Teichoic acids (TAs) are a class of cell surface glycopolymers found in the cell wall of Gram-positive bacteria. They are anionic polymers consisting of glycerol phosphate (GroP) or ribitol phosphate (RboP) repeat units linked by phosphodiester bonds. There are two types of teichoic acids: wall teichoic acid (WTA), which is attached to peptidoglycan by a disaccharide linkage unit, and lipoteichoic acid (LTA), which is attached to the plasma membrane by the Glc-DAG anchor. The repat units of both WTA and LTA may further be modified by glycosyl residues and/or D-alanine esters, generating structural variations.
